Lipoprotein biosynthesis (diacylglyceryl transfer) in Mycolicibacterium celeriflavum

Class: Protein modification. Proteins placed by automatic annotation (unreviewed entries).

Member: phosphatidylglycerol--prolipoprotein diacylglyceryl transferase (EC 2.5.1.145). Genes: lgt (MCEL_10120, A0A7I7RDX0)
  L-cysteinyl-[prolipoprotein] + a 1,2-diacyl-sn-glycero-3-phospho-(1'-sn-glycerol) = an S-1,2-diacyl-sn-glyceryl-L-cysteinyl-[prolipoprotein] + sn-glycerol 1-phosphate + H(+) [RHEA:56712]
